Organism: Kribbella jiaozuonensis. Proteins placed by automatic annotation (unreviewed entries).

Sub-pathway: 7,8-dihydroneopterin triphosphate from GTP
Step 1 of 1: GTP cyclohydrolase I (EC 3.5.4.16). Genes: folE (FDA38_24900, A0A4U3LUT6), folE (FDA38_12975, A0A4U3LWV3)
  GTP + H2O = 7,8-dihydroneopterin 3'-triphosphate + formate + H(+) [RHEA:17473]

Pathway: 7,8-dihydroneopterin triphosphate biosynthesis (cofactor biosynthesis) in Kribbella jiaozuonensis.
